Autophagy - other - Eutypa lata
KEGG pathway ela04136
Organism: Eutypa lata (Eukaryotes > Fungi > Ascomycetes > Sordariomycetes)
Genes are placed on KEGG's reference pathway by orthology. The organism may not use every step.
Only part of this genome's gene assignments is listed here.
Class: Cellular Processes > Transport and catabolism

[Interactions and regulation (reference wiring, genes placed by orthology)]
  UCREL1_7368 [RAPTOR] binds UCREL1_5008 [MTOR].
  The complex of UCREL1_7368 [RAPTOR] + UCREL1_5008 [MTOR] inhibits UCREL1_10756 [ULK2] by phosphorylation.
  The complex of UCREL1_7368 [RAPTOR] + UCREL1_5008 [MTOR] activates UCREL1_1350 [IGBP1].
  UCREL1_1350 [IGBP1] activates UCREL1_2648 [PPP2C].
  UCREL1_2648 [PPP2C] inhibits UCREL1_10756 [ULK2] by dephosphorylation.

[Genes]
  UCREL1_2648: putative serine threonine-protein phosphatase pp2a catalytic subunit protein [K04382; EC 3.1.3.16]
  UCREL1_5008: putative phosphatidylinositol 3-kinase tor2 protein [K07203; EC 2.7.11.1]
  UCREL1_7368: putative wd repeat-containing protein mip1 protein [K07204]
  UCREL1_10756: putative ulk ulk protein kinase protein [K08269; EC 2.7.11.1]
  UCREL1_4425: putative phosphoinositide 3-kinase regulatory subunit 4 protein [K08333; EC 2.7.11.1]
  UCREL1_6643: putative ubiquitin-like autophagy protein apg12 protein [K08336]
  UCREL1_1350: putative tor signaling pathway regulator protein [K17606]
